Organism: Coffea canephora
Source: MapMan bin assignment (PLAZA 5.0)

Genes assigned to this bin (1):
- Cc10_g03210

MapMan bin: Cytoskeleton organisation > plastid movement > actin filament reorganisation factor (JAC1)
Identifier: 20.5.6
Parent bin: Cytoskeleton organisation > plastid movement
